Propanoate metabolism in Thermobifida cellulosilytica TB100
Subsystem of EMBL GEMs Thermobifida cellulosilytica TB100, a genome-scale metabolic model of Thermobifida cellulosilytica TB100. It holds 3 reactions and 5 genes.
The model file names no subsystems; reactions are grouped by the subsystem or pathway that their identifiers have in BiGG, VMH, KEGG or MetaCyc, so a group may be only a fragment of its pathway.

- ATP + Coenzyme A + Propionate (n-C3:0) → AMP + Propanoyl-CoA + Diphosphate in the cytosol. Acetyl-CoA synthase (propionate) (EC 6.2.1.17), encoded by WP_068756329.1 or WP_068756408.1.
- ATP + Bicarbonate + Propanoyl-CoA → ADP + H+ + (S)-Methylmalonyl-CoA + Phosphate in the cytosol. Propionyl-CoA carboxylase (EC 6.4.1.3), encoded by WP_068752910.1 and WP_068755978.1.
- Coenzyme A + Nicotinamide adenine dinucleotide + (S)-Methylmalonate semialdehyde → CO2 + Nicotinamide adenine dinucleotide - reduced + Propanoyl-CoA in the cytosol. (S)-Methylmalonate semialdehyde:NAD+ oxidoreductase (CoA-propanoylating) (EC 1.2.1.27), encoded by WP_068753162.1.

Genes: WP_068756329.1, WP_068756408.1, WP_068753162.1, WP_068752910.1, WP_068755978.1